One subsystem of AGORA2 Coprococcus eutactus ERR2221154, a genome-scale metabolic model of Coprococcus eutactus ERR2221154, version 2.01: 4 reactions and 3 genes.

1. Adenine Phosphoribosyltransferase, EC 2.4.2.7, 2.4.2.8
   Adenine + 5-Phospho-alpha-D-ribose 1-diphosphate => AMP + Diphosphate  (cytosol)
   Genes: ERR2221154.contigs.RAST.CDS.1172

2. Guanine Phosphoribosyltransferase, EC 2.4.2.22, 2.4.2.7, 2.4.2.8
   Guanine + 5-Phospho-alpha-D-ribose 1-diphosphate => GMP + Diphosphate  (cytosol)
   Genes: ERR2221154.contigs.RAST.CDS.1915

3. Hypoxanthine Phosphoribosyltransferase (Hypoxanthine), EC 2.4.2.8
   Hypoxanthine + 5-Phospho-alpha-D-ribose 1-diphosphate => IMP + Diphosphate  (cytosol)
   Genes: ERR2221154.contigs.RAST.CDS.1915

4. uracil phosphoribosyltransferase, EC 2.4.2.9
   5-Phospho-alpha-D-ribose 1-diphosphate + uracil => Diphosphate + UMP  (cytosol)
   Genes: ERR2221154.contigs.RAST.CDS.51 and unknown gene

Genes: ERR2221154.contigs.RAST.CDS.1172, ERR2221154.contigs.RAST.CDS.1915, ERR2221154.contigs.RAST.CDS.51

Subsystem: Nucleotide salvage pathway